Transport, extracellular in Mannheimia haemolytica M42548
Subsystem of EMBL GEMs Mannheimia haemolytica M42548, a genome-scale metabolic model of Mannheimia haemolytica M42548. It holds 48 reactions and 39 genes.
The model file names no subsystems; reactions are grouped by the subsystem or pathway that their identifiers have in BiGG, VMH, KEGG or MetaCyc, so a group may be only a fragment of its pathway.

reaction | equation | compartment | EC | gene rule | PMID
ACALDt: Acetaldehyde reversible transport | Acetaldehyde [extracellular space] <-> Acetaldehyde [cytosol] | several | - | none (spontaneous) | -
ACMANApts: N-acetyl-D-mannosamine transport via PTS | Phosphoenolpyruvate [cytosol] + N-Acetyl-D-mannosamine [extracellular space] -> N-Acetyl-D-mannosamine 6-phosphate [cytosol] + Pyruvate [cytosol] | several | - | CKG22_RS02090 [WP_006249466_1] and CKG22_RS02085 [WP_006249467_1] and ptsI [WP_006249538_1] and ptsH [WP_006249539_1] and manX [WP_006253642_1] | -
ACNAMt2: N-acetylneuraminate proton symport | N-Acetylneuraminate [extracellular space] + H+ [extracellular space] -> N-Acetylneuraminate [cytosol] + H+ [cytosol] | several | - | - | -
ALAt2r: L alanine reversible transport via proton symport | L-Alanine [extracellular space] + H+ [extracellular space] <-> L-Alanine [cytosol] + H+ [cytosol] | several | - | CKG22_RS06295 [WP_006249167_1] | -
ALAt4: Alanine-Sodium symporter | L-Alanine [extracellular space] + Sodium [extracellular space] -> L-Alanine [cytosol] + Sodium [cytosol] | several | - | CKG22_RS04700 [WP_006247896_1] | -
ASPt2_3: L-asparate transport via proton symport (3 H) | L-Aspartate [extracellular space] + 3 H+ [extracellular space] -> L-Aspartate [cytosol] + 3 H+ [cytosol] | several | - | CKG22_RS01890 [WP_006249507_1] or CKG22_RS13365 [WP_006250008_1] | -
CHLt2: Choline transport via proton symport | Choline [extracellular space] + H+ [extracellular space] <-> Choline [cytosol] + H+ [cytosol] | several | - | CKG22_RS00705 [WP_006249806_1] | -
CO2t: CO2 transporter via diffusion | CO2 [extracellular space] <-> CO2 [cytosol] | several | - | none (spontaneous) | -
DADNt2: Deoxyadenosine transport in via proton symport | Deoxyadenosine [extracellular space] + H+ [extracellular space] -> Deoxyadenosine [cytosol] + H+ [cytosol] | several | - | CKG22_RS04070 [WP_006247877_1] | -
DCYTt2: Deoxycytidine transport in via proton symport | Deoxycytidine [extracellular space] + H+ [extracellular space] -> Deoxycytidine [cytosol] + H+ [cytosol] | several | - | CKG22_RS04070 [WP_006247877_1] | -
D_LACt2: D lactate transport via proton symport | H+ [extracellular space] + D-Lactate [extracellular space] <-> H+ [cytosol] + D-Lactate [cytosol] | several | - | CKG22_RS12195 [WP_006250460_1] | -
DRIBabc: Deoxyribose transport via ABC system | ATP [cytosol] + H2O [cytosol] + Deoxyribose [extracellular space] -> ADP [cytosol] + H+ [cytosol] + Phosphate [cytosol] + Deoxyribose [cytosol] | several | - | CKG22_RS14115 [WP_006249405_1] and fucU [WP_006249407_1] and CKG22_RS13335 [WP_006250059_1] and CKG22_RS13345 [WP_006250061_1] | -
DURIt2: Deoxyuridine transport in via proton symport | Deoxyuridine [extracellular space] + H+ [extracellular space] -> Deoxyuridine [cytosol] + H+ [cytosol] | several | - | CKG22_RS04070 [WP_006247877_1] | -
FORt: Formate transport via diffusion | Formate [extracellular space] <-> Formate [cytosol] | several | - | focA [WP_006249873_1] | -
FRUpts2: Fructose transport via PEP:Pyr PTS (f6p generating) | Phosphoenolpyruvate [cytosol] + D-Fructose [extracellular space] -> D-Fructose 6-phosphate [cytosol] + Pyruvate [cytosol] | several | - | CKG22_RS02090 [WP_006249466_1] and CKG22_RS02085 [WP_006249467_1] and ptsI [WP_006249538_1] and ptsH [WP_006249539_1] and manX [WP_006253642_1] | -
FUCt: L-fucose transport via proton symport | L-Fucose [extracellular space] + H+ [extracellular space] <-> L-Fucose [cytosol] + H+ [cytosol] | several | - | - | -
FUMt2_3: Fumarate transport via proton symport (3 H) | Fumarate [extracellular space] + 3 H+ [extracellular space] -> Fumarate [cytosol] + 3 H+ [cytosol] | several | - | CKG22_RS01890 [WP_006249507_1] or CKG22_RS13365 [WP_006250008_1] | -
GLYALDt: Glyceraldehyde facilitated diffusion | D-Glyceraldehyde [extracellular space] <-> D-Glyceraldehyde [cytosol] | several | - | CKG22_RS13850 [WP_006252559_1] | -
GLYCLTt2r: Glycolate transport via proton symport, reversible | Glycolate [extracellular space] + H+ [extracellular space] <-> Glycolate [cytosol] + H+ [cytosol] | several | - | CKG22_RS12195 [WP_006250460_1] | -
GLYCt: Glycerol transport via channel | Glycerol [cytosol] <-> Glycerol [extracellular space] | several | - | CKG22_RS13850 [WP_006252559_1] | -
GLYt2r: Glycine reversible transport via proton symport | Glycine [extracellular space] + H+ [extracellular space] <-> Glycine [cytosol] + H+ [cytosol] | several | - | CKG22_RS06295 [WP_006249167_1] | -
H2Ot: H2O transport via diffusion | H2O [extracellular space] <-> H2O [cytosol] | several | - | aqpZ [WP_006253716_1] (can also be spontaneous) | -
H2St | Hydrogen sulfide [extracellular space] <-> Hydrogen sulfide [cytosol] | several | - | none (spontaneous) | -
IDONt2r: L-idonate transport via proton symport, reversible | H+ [extracellular space] + L-Idonate [extracellular space] <-> H+ [cytosol] + L-Idonate [cytosol] | several | 3.6.3 | CKG22_RS13380 [WP_006250011_1] | -
Kt2r: Potassium reversible transport  via proton symport | H+ [extracellular space] + Potassium [extracellular space] -> H+ [cytosol] + Potassium [cytosol] | several | - | CKG22_RS00675 [WP_006248219_1] or CKG22_RS02990 [WP_006249603_1] | -
LCTSt: Lactose transport via proton symport | H+ [extracellular space] + Lactose [extracellular space] <-> H+ [cytosol] + Lactose [cytosol] | several | - | - | -
L_LACt2r: L lactate reversible transport via proton symport | H+ [extracellular space] + L-Lactate [extracellular space] <-> H+ [cytosol] + L-Lactate [cytosol] | several | - | CKG22_RS12195 [WP_006250460_1] | -
MALt2_3: Malate transport via proton symport (3 H) | 3 H+ [extracellular space] + L-Malate [extracellular space] -> 3 H+ [cytosol] + L-Malate [cytosol] | several | - | CKG22_RS01890 [WP_006249507_1] or CKG22_RS13365 [WP_006250008_1] | -
MALTPTabc: Maltopentaose transport via ABC system | ATP [cytosol] + H2O [cytosol] + Maltopentaose [extracellular space] -> ADP [cytosol] + H+ [cytosol] + Maltopentaose [cytosol] + Phosphate [cytosol] | several | - | WP_006248001.1 and malK [WP_006248002_1] and malE [WP_006248003_1] and malF [WP_006248004_1] and malG [WP_006248005_1] | -
MALTTTRabc: Maltotetraose transport via ABC system | ATP [cytosol] + H2O [cytosol] + Maltotetraose [extracellular space] -> ADP [cytosol] + H+ [cytosol] + Maltotetraose [cytosol] + Phosphate [cytosol] | several | 3.6.3 | WP_006248001.1 and malK [WP_006248002_1] and malE [WP_006248003_1] and malF [WP_006248004_1] and malG [WP_006248005_1] | -
NAt3_1: Sodium proton antiporter  HNA is 11 | Sodium [cytosol] + H+ [extracellular space] -> H+ [cytosol] + Sodium [extracellular space] | several | - | nhaC [WP_006253407_1] | -
NAt3_15: Sodium proton antiporter (H:NA is 1.5) | 2 Sodium [cytosol] + 3 H+ [extracellular space] -> 3 H+ [cytosol] + 2 Sodium [extracellular space] | several | - | WP_006249278.1 or CKG22_RS03400 [WP_006253742_1] | -
NH4t: Ammonia reversible transport | Ammonium [extracellular space] <-> Ammonium [cytosol] | several | - | none (spontaneous) | -
NMNP: NMN permease | NMN [extracellular space] -> NMN [cytosol] | several | - | pnuC [WP_006249065_1] | -
O2t: O2 transport  diffusion | O2 [extracellular space] <-> O2 [cytosol] | several | - | none (spontaneous) | -
PIt2r: Phosphate reversible transport via symport | H+ [extracellular space] + Phosphate [extracellular space] <-> H+ [cytosol] + Phosphate [cytosol] | several | - | CKG22_RS08370 [WP_006249454_1] or CKG22_RS04380 [WP_006253591_1] | -
PNTOt4: Pantothenate sodium symporter | Sodium [extracellular space] + (R)-Pantothenate [extracellular space] <-> Sodium [cytosol] + (R)-Pantothenate [cytosol] | several | - | panF [WP_006252910_1] | -
PROt4: Na+/Proline-L symporter | Sodium [extracellular space] + L-Proline [extracellular space] -> Sodium [cytosol] + L-Proline [cytosol] | several | - | putP [WP_006250354_1] | -
PTRCORNt7: Putrescine/ornithine antiporter | Ornithine [cytosol] + Putrescine [extracellular space] <-> Putrescine [cytosol] + Ornithine [extracellular space] | several | - | - | -
SERt4: L-serine via sodium symport | Sodium [extracellular space] + L-Serine [extracellular space] -> Sodium [cytosol] + L-Serine [cytosol] | several | - | sstT [WP_006248601_1] | -
SO4t4_2: SO4t4 2 | 2 Sodium [extracellular space] + Sulfate [extracellular space] -> 2 Sodium [cytosol] + Sulfate [cytosol] | several | - | CKG22_RS13925 [WP_006250832_1] | -
SPMDt3: Spermidine transport out via proton antiport | Spermidine [cytosol] + H+ [extracellular space] -> H+ [cytosol] + Spermidine [extracellular space] | several | - | WP_006248867.1 | -
SUCCt2_3: Succintate transport via proton symport (3 H) | 3 H+ [extracellular space] + Succinate [extracellular space] -> 3 H+ [cytosol] + Succinate [cytosol] | several | - | CKG22_RS01890 [WP_006249507_1] or CKG22_RS13365 [WP_006250008_1] | -
SUCCt2r: Succinate transport via proton symport | H+ [extracellular space] + Succinate [extracellular space] <-> H+ [cytosol] + Succinate [cytosol] | several | - | CKG22_RS13365 [WP_006250008_1] | -
THRt4: L-threonine  via sodium symport | Sodium [extracellular space] + L-Threonine [extracellular space] -> Sodium [cytosol] + L-Threonine [cytosol] | several | - | sstT [WP_006248601_1] | -
URAt: Uracil transport via facilated diffusion | Uracil [extracellular space] <-> Uracil [cytosol] | several | - | CKG22_RS10610 [WP_006248781_1] | -
UREAt: Urea transport via facilitate diffusion | Urea [extracellular space] <-> Urea [cytosol] | several | - | CKG22_RS13850 [WP_006252559_1] | -
URIt2: Uridine transport in via proton symport | H+ [extracellular space] + Uridine [extracellular space] -> H+ [cytosol] + Uridine [cytosol] | several | - | CKG22_RS04070 [WP_006247877_1] | -